Cofactor and Prosthetic Group Biosynthesis in Altererythrobacter atlanticus 26DY36
Subsystem of EMBL GEMs Altererythrobacter atlanticus 26DY36, a genome-scale metabolic model of Altererythrobacter atlanticus 26DY36. It holds 132 reactions and 108 genes.
The model file names no subsystems; reactions are grouped by the subsystem or pathway that their identifiers have in BiGG, VMH, KEGG or MetaCyc, so a group may be only a fragment of its pathway.

reaction | equation | compartment | EC | gene rule | PMID
4-amino-4-deoxychorismate synthase | Chorismate + L-Glutamine => 4-amino-4-deoxychorismate + L-Glutamate | cytosol | 2.6.1.85 | WP_046903753.1 | -
4-aminobenzoate synthase | 4-amino-4-deoxychorismate => 4-Aminobenzoate + H+ + Pyruvate | cytosol | 4.1.3.38 | WP_046902797.1 or WP_046903753.1 | -
Dihydropteroate synthase | 4-Aminobenzoate + 6-hydroxymethyl-dihydropterin pyrophosphate => Dihydropteroate + Diphosphate | cytosol | 2.5.1.15 | WP_046902934.1 | -
Dihydrofolate synthase | ATP + Dihydropteroate + L-Glutamate => ADP + 7,8-Dihydrofolate + H+ + Phosphate | cytosol | 6.3.2.17 | WP_046902329.1 | -
Dihydrofolate reductase | 7,8-Dihydrofolate + H+ + Nicotinamide adenine dinucleotide phosphate - reduced <=> Nicotinamide adenine dinucleotide phosphate + 5,6,7,8-Tetrahydrofolate | cytosol | 1.5.1.3 | WP_046903975.1 | -
1-deoxy-D-xylulose 5-phosphate synthase | Glyceraldehyde 3-phosphate + H+ + Pyruvate => CO2 + 1-deoxy-D-xylulose 5-phosphate | cytosol | 2.2.1.7 | WP_046903825.1 | -
1-deoxy-D-xylulose reductoisomerase | 1-deoxy-D-xylulose 5-phosphate + H+ + Nicotinamide adenine dinucleotide phosphate - reduced => 2-C-methyl-D-erythritol 4-phosphate + Nicotinamide adenine dinucleotide phosphate | cytosol | 1.1.1.267 | WP_046902826.1 | -
2-C-methyl-D-erythritol 4-phosphate cytidylyltransferase | 2-C-methyl-D-erythritol 4-phosphate + CTP + H+ => 4-(cytidine 5'-diphospho)-2-C-methyl-D-erythritol + Diphosphate | cytosol | 2.7.7.60 | - | -
4-(cytidine 5'-diphospho)-2-C-methyl-D-erythritol kinase | 4-(cytidine 5'-diphospho)-2-C-methyl-D-erythritol + ATP => 2-phospho-4-(cytidine 5'-diphospho)-2-C-methyl-D-erythritol + ADP + H+ | cytosol | 2.7.1.148 | WP_046902710.1 | -
2-C-methyl-D-erythritol 2,4-cyclodiphosphate synthase | 2-phospho-4-(cytidine 5'-diphospho)-2-C-methyl-D-erythritol => 2-C-methyl-D-erythritol 2,4-cyclodiphosphate + CMP | cytosol | 4.6.1.12 | WP_046902615.1 | -
2C-methyl-D-erythritol 2,4 cyclodiphosphate dehydratase | 2-C-methyl-D-erythritol 2,4-cyclodiphosphate + Nicotinamide adenine dinucleotide - reduced => 1-hydroxy-2-methyl-2-(E)-butenyl 4-diphosphate + H2O + Nicotinamide adenine dinucleotide | cytosol | - | WP_046903417.1 | -
1-hydroxy-2-methyl-2-(E)-butenyl 4-diphosphate reductase (dmpp) | H+ + 1-hydroxy-2-methyl-2-(E)-butenyl 4-diphosphate + Nicotinamide adenine dinucleotide - reduced => Dimethylallyl diphosphate + H2O + Nicotinamide adenine dinucleotide | cytosol | 1.17.1.2 | WP_046902347.1 or WP_046903251.1 | -
Dimethylallyltranstransferase | Dimethylallyl diphosphate + Isopentenyl diphosphate => Geranyl diphosphate + Diphosphate | cytosol | 2.5.1.1 | WP_046902490.1 or WP_046902850.1 | -
Geranyltranstransferase | Geranyl diphosphate + Isopentenyl diphosphate => Farnesyl diphosphate + Diphosphate | cytosol | 2.5.1.10 | WP_046902490.1 or WP_046902850.1 or WP_046904451.1 | -
Heme O synthase | Farnesyl diphosphate + H2O + Protoheme => Heme O + Diphosphate | cytosol | 2.5.1.- | WP_046903165.1 | -
Octaprenyl pyrophosphate synthase | Farnesyl diphosphate + 5 Isopentenyl diphosphate => All-trans-Octaprenyl diphosphate + 5 Diphosphate | cytosol | 2.5.1.90 | WP_046902850.1 | -
1,4-dihydroxy-2-naphthoate octaprenyltransferase | 1,4-Dihydroxy-2-naphthoate + H+ + All-trans-Octaprenyl diphosphate => 2-Demethylmenaquinol 8 + CO2 + Diphosphate | cytosol | 2.5.1.74 | - | -
S-adenosylmethione:2-demthylmenaquinole methyltransferase (menaquinone 8) | 2-Demethylmenaquinol 8 + S-Adenosyl-L-methionine => S-Adenosyl-L-homocysteine + H+ + Menaquinol 8 | cytosol | 2.1.1.163 | WP_046902688.1 or WP_046903437.1 | -
Hydroxybenzoate octaprenyltransferase | 4-Hydroxybenzoate + All-trans-Octaprenyl diphosphate => 3-Octaprenyl-4-hydroxybenzoate + Diphosphate | cytosol | 2.5.1.39 | WP_082348072.1 | -
Octaprenyl-hydroxybenzoate decarboxylase | 3-Octaprenyl-4-hydroxybenzoate + H+ => 2-Octaprenylphenol + CO2 | cytosol | 4.1.1.98 | - | -
2-Octaprenylphenol hydroxylase | 2-Octaprenylphenol + 0.5 O2 => 2-Octaprenyl-6-hydroxyphenol | cytosol | - | WP_046903436.1 | -
Undecaprenyl diphosphate synthase | Farnesyl diphosphate + 8 Isopentenyl diphosphate => 8 Diphosphate + Undecaprenyl diphosphate | cytosol | 2.5.1, 2.5.1.31, 2.5.1. | WP_082348060.1 | -
1-hydroxy-2-methyl-2-(E)-butenyl 4-diphosphate reductase (ipdp) | H+ + 1-hydroxy-2-methyl-2-(E)-butenyl 4-diphosphate + Nicotinamide adenine dinucleotide - reduced => H2O + Isopentenyl diphosphate + Nicotinamide adenine dinucleotide | cytosol | 1.17.1.2 | WP_046902347.1 or WP_046903251.1 | -
Pyridoxine 5'-phosphate synthase | 1-deoxy-D-xylulose 5-phosphate + Nicotinamide adenine dinucleotide + O-Phospho-4-hydroxy-L-threonine => CO2 + H+ + 2 H2O + Nicotinamide adenine dinucleotide - reduced + Pyridoxine 5'-phosphate + Phosphate | cytosol | - | WP_046903050.1 and WP_046903169.1 | -
Pyridoxine 5'-phosphate oxidase | O2 + Pyridoxine 5'-phosphate => Hydrogen peroxide + Pyridoxal 5'-phosphate | cytosol | 1.4.3.5 | WP_046903954.1 | -
D-alanine transaminase | D-Alanine + Pyridoxal 5'-phosphate => Pyridoxamine 5'-phosphate + Pyruvate | cytosol | - | WP_046902502.1 | -
Hypothetical enyme | H2O + Pyridoxamine 5'-phosphate => Phosphate + Pyridoxamine | cytosol | 3.1.3.74 | WP_046904275.1 | -
Pyridoxamine 5'-phosphate oxidase | H2O + O2 + Pyridoxamine 5'-phosphate => Hydrogen peroxide + Ammonium + Pyridoxal 5'-phosphate | cytosol | 1.4.3.5 | WP_046903954.1 | -
Alanine transaminase | L-Alanine + Pyridoxal 5'-phosphate => Pyridoxamine 5'-phosphate + Pyruvate | cytosol | - | WP_046902502.1 | -
Pyridoxal 5-phosphate phosphatase | H2O + Pyridoxal 5'-phosphate => Phosphate + Pyridoxal | cytosol | 3.1.3.74 | WP_046904275.1 | -
Pyridoxal kinase | ATP + Pyridoxal => ADP + H+ + Pyridoxal 5'-phosphate | cytosol | 2.7.1.35 | - | -
Pyridoxine 5-phosphate phosphatase | H2O + Pyridoxine 5'-phosphate => Phosphate + Pyridoxine | cytosol | 3.1.3.74 | WP_046904275.1 | -
Thiazole phosphate synthesis | ATP + L-Cysteine + 1-deoxy-D-xylulose 5-phosphate + L-Tyrosine => 4-Methyl-5-(2-phosphoethyl)-thiazole + L-Alanine + AMP + CO2 + H+ + H2O + Diphosphate + 4-Hydroxy-benzyl alcohol | cytosol | - | WP_046903258.1 | -
Thiamine-phosphate diphosphorylase | 2-Methyl-4-amino-5-hydroxymethylpyrimidine diphosphate + 4-Methyl-5-(2-phosphoethyl)-thiazole + H+ => Diphosphate + Thiamin monophosphate | cytosol | 2.5.1.3 | WP_046903403.1 or WP_082347944.1 | -
Thiamine-phosphate kinase | ATP + Thiamin monophosphate => ADP + Thiamine diphosphate | cytosol | 2.7.4.16 | WP_046904831.1 | -
Thiazole phosphate synthesis | ATP + Dehydroglycine + 1-deoxy-D-xylulose 5-phosphate + H+ + IscS with bound sulfur + Nicotinamide adenine dinucleotide phosphate - reduced => 4-Methyl-5-(2-phosphoethyl)-thiazole + AMP + CO2 + 2 H2O + IscS sulfur acceptor protein + Nicotinamide adenine dinucleotide phosphate + Diphosphate | cytosol | - | - | -
ISC Cysteine desulfuration | L-Cysteine + IscS sulfur acceptor protein => L-Alanine + IscS with bound sulfur | cytosol | - | WP_046904820.1 | -
MoaD sulfuration (nadh, assumed) | IscS with bound sulfur + MoaD Protein with bound AMP + Nicotinamide adenine dinucleotide - reduced => AMP + IscS sulfur acceptor protein + MoaD Protein with thiocarboxylate + Nicotinamide adenine dinucleotide | cytosol | - | - | -
Molybdopterin synthase | Cyclic pyranopterin monophosphate + Cu2+ + 2 MoaD Protein with thiocarboxylate => 5 H+ + 2 MoaD Protein with carboxylate + Molybdopterin | cytosol | - | - | -
Molybdopterin synthase sulfurylase | ATP + H+ + MoaD Protein with carboxylate => MoaD Protein with bound AMP + Diphosphate | cytosol | - | WP_082347907.1 | -
Molybdopterin adenylyltransferase | ATP + H+ + Molybdopterin => Adenylated molybdopterin + Diphosphate | cytosol | 2.7.7.75 | - | -
Bis-molybdenum cofactor synthase | Molybdenum cofactor + Adenylated molybdopterin => AMP + Bis-molybdenum cofactor + Cu2+ | cytosol | - | WP_046902652.1 | -
Bis-molybdopterin guanine dinucleotide synthase (single GDP) | Bis-molybdenum cofactor + GTP + H+ => Bis-molybdopterin mono-guanine dinucleotide + Diphosphate | cytosol | - | WP_046904267.1 | -
Bis-molybdopterin guanine dinucleotide synthase | Bis-molybdopterin mono-guanine dinucleotide + GTP + H+ => Bis-molybdopterin guanine dinucleotide + Diphosphate | cytosol | - | WP_046904267.1 | -
Molybdenum cofactor synthase | 2 H+ + Molybdate + Adenylated molybdopterin => AMP + Cu2+ + H2O + Molybdenum cofactor | cytosol | - | WP_046902652.1 | -
Gamma-glutamylcysteine synthetase | ATP + L-Cysteine + L-Glutamate => ADP + Gamma-L-Glutamyl-L-cysteine + H+ + Phosphate | cytosol | 6.3.2.2 | - | -
Glutathione synthetase | ATP + Gamma-L-Glutamyl-L-cysteine + Glycine => ADP + Reduced glutathione + H+ + Phosphate | cytosol | 6.3.2.3 | WP_046902578.1 | -
Formaldehyde glutathione ligase (spontaneous) | Formaldehyde + Reduced glutathione <=> Hydroxymethylglutathione | cytosol | 4.4.1.22 | none (spontaneous) | -
Formaldehyde dehydrogenase | Hydroxymethylglutathione + Nicotinamide adenine dinucleotide <=> S-Formylglutathione + H+ + Nicotinamide adenine dinucleotide - reduced | cytosol | 1.1.1, 1.1.1.284 | WP_046904272.1 | -
S-Formylglutathione hydralase | S-Formylglutathione + H2O => Formate + Reduced glutathione + H+ | cytosol | 3.1.2.12 | WP_046903730.1 or WP_046904270.1 | -
Glutathione oxidoreductase | Oxidized glutathione + H+ + Nicotinamide adenine dinucleotide phosphate - reduced <=> 2 Reduced glutathione + Nicotinamide adenine dinucleotide phosphate | cytosol | 1.8.1.7 | WP_046902750.1 or WP_046903607.1 | -
Glutamyl-tRNA synthetase | ATP + L-Glutamate + TRNA (Glu) => AMP + L-Glutamyl-tRNA(Glu) + Diphosphate | cytosol | 6.1.1.24 | WP_046902655.1 or WP_046904166.1 | -
Glutamyl-tRNA reductase | L-Glutamyl-tRNA(Glu) + H+ + Nicotinamide adenine dinucleotide phosphate - reduced => L-Glutamate 1-semialdehyde + Nicotinamide adenine dinucleotide phosphate + TRNA (Glu) | cytosol | 1.2.1.70 | - | -
Glutamate-1-semialdehyde aminotransferase | L-Glutamate 1-semialdehyde <=> 5-Amino-4-oxopentanoate | cytosol | 5.4.3.8 | - | -
Porphobilinogen synthase | 2 5-Amino-4-oxopentanoate => H+ + 2 H2O + Porphobilinogen | cytosol | 4.2.1.24 | WP_046903930.1 | -
Hydroxymethylbilane synthase | H2O + 4 Porphobilinogen => Hydroxymethylbilane + 4 Ammonium | cytosol | 4.3.1.8 | WP_046904623.1 | -
Uroporphyrinogen-III synthase | Hydroxymethylbilane => H2O + Uroporphyrinogen III | cytosol | 4.2.1.75 | - | -
Uroporphyrinogen methyltransferase | 2 S-Adenosyl-L-methionine + Uroporphyrinogen III => 2 S-Adenosyl-L-homocysteine + Dihydrosirohydrochlorin + H+ | cytosol | 2.1.1.107 | WP_046903196.1 or WP_082347765.1 | -
Sirohydrochlorin dehydrogenase (NAD) | Dihydrosirohydrochlorin + Nicotinamide adenine dinucleotide => H+ + Nicotinamide adenine dinucleotide - reduced + Sirohydrochlorin | cytosol | 1.3.1.76 | WP_046903196.1 or WP_082347765.1 | -
Sirohydrochlorin ferrochelatase | Fe2+ + Sirohydrochlorin => 3 H+ + Siroheme | cytosol | 4.99.1.4 | WP_046903196.1 or WP_082347765.1 | -
SHCHD3 | Dihydrosirohydrochlorin + Nicotinamide adenine dinucleotide => H+ + Nicotinamide adenine dinucleotide - reduced + Sirohydrochlorin 2 | cytosol | - | WP_082347765.1 | -
Uroporphyrinogen decarboxylase (uroporphyrinogen III) | 4 H+ + Uroporphyrinogen III => 4 CO2 + Coproporphyrinogen III | cytosol | 4.1.1.37 | WP_046903914.1 | -
Coproporphyrinogen oxidase (O2 required) | Coproporphyrinogen III + 2 H+ + O2 => 2 CO2 + 2 H2O + Protoporphyrinogen IX | cytosol | 1.3.3.3 | WP_046905252.1 | -
Protoporphyrinogen oxidase (aerobic) | 1.5 O2 + Protoporphyrinogen IX => 3 H2O + Protoporphyrin | cytosol | 1.3.3.4 | WP_046903915.1 or WP_046904141.1 | -
Ferrochelatase | Fe2+ + Protoporphyrin => 2 H+ + Protoheme | cytosol | 4.99.1.1 | WP_046904292.1 | -
Oxygen Independent coproporphyrinogen-III oxidase | 2 S-Adenosyl-L-methionine + Coproporphyrinogen III => 2 CO2 + 2 5'-Deoxyadenosine + 2 L-Methionine + Protoporphyrinogen IX | cytosol | 1.3.99.22 | WP_046902987.1 or WP_082347767.1 | -
5'-deoxyadenosine nuclosidase | 5'-Deoxyadenosine + H2O => 5'-deoxyribose + Adenine | cytosol | - | - | -
O-Phospho-4-hydroxy-L-threonine:2-oxoglutarate aminotransferase | L-Glutamate + 2-Oxo-3-hydroxy-4-phosphobutanoate <=> 2-Oxoglutarate + O-Phospho-4-hydroxy-L-threonine | cytosol | 2.6.1.52 | - | -
4-Hydroxy-L-threonine synthase | H2O + O-Phospho-4-hydroxy-L-threonine => 4-Hydroxy-L-threonine + Phosphate | cytosol | 4.2.3.1 | WP_046903161.1 | -
4-Hydroxy-L-threonine kinase | 4-Hydroxy-L-threonine + ATP => ADP + H+ + O-Phospho-4-hydroxy-L-threonine | cytosol | 2.7.1 | - | -
S-adenosylmethione:2-demethylmenaquinone methyltransferase | 2-Demethylmenaquinone 8 + S-Adenosyl-L-methionine => S-Adenosyl-L-homocysteine + H+ + Menaquinone 8 | cytosol | - | WP_046903437.1 or WP_046903614.1 | -
L-aspartate oxidase | L-Aspartate + Menaquinone 8 => H+ + Iminoaspartate + Menaquinol 8 | cytosol | - | WP_046905044.1 | -
Quinolinate synthase | Dihydroxyacetone phosphate + Iminoaspartate => 2 H2O + Phosphate + Quinolinate | cytosol | 2.5.1.72 | WP_046903351.1 | -
Nicotinate-nucleotide diphosphorylase (carboxylating) | 2 H+ + 5-Phospho-alpha-D-ribose 1-diphosphate + Quinolinate => CO2 + Nicotinate D-ribonucleotide + Diphosphate | cytosol | 2.4.2.19 | WP_046905085.1 | -
4-amino-2-methyl-5-phosphomethylpyrimidine synthetase | 5-amino-1-(5-phospho-D-ribosyl)imidazole + H2O => 4-Amino-2-methyl-5-phosphomethylpyrimidine + 2 Formate + 4 H+ | cytosol | - | WP_046904458.1 | -
Phosphomethylpyrimidine kinase | 4-Amino-2-methyl-5-phosphomethylpyrimidine + ATP => 2-Methyl-4-amino-5-hydroxymethylpyrimidine diphosphate + ADP | cytosol | 2.7.4.7 | WP_046903403.1 | -
4-amino-2-methyl-5-phosphomethylpyrimidine synthetase | 5-amino-1-(5-phospho-D-ribosyl)imidazole + H2O + Nicotinamide adenine dinucleotide => 4-Amino-2-methyl-5-phosphomethylpyrimidine + 2 Formate + 3 H+ + Nicotinamide adenine dinucleotide - reduced | cytosol | - | WP_046904458.1 | -
Aspartate 1-decarboxylase | L-Aspartate + H+ => Beta-Alanine + CO2 | cytosol | 4.1.1.15 | - | -
Pantothenate synthase | Beta-Alanine + ATP + (R)-Pantoate => AMP + H+ + (R)-Pantothenate + Diphosphate | cytosol | 6.3.2.1 | WP_046903991.1 or WP_046904678.1 | -
Pantothenate kinase | ATP + (R)-Pantothenate => D-4'-Phosphopantothenate + ADP + H+ | cytosol | 2.7.1.33 | WP_046902662.1 | -
Phosphopantothenate-cysteine ligase | D-4'-Phosphopantothenate + CTP + L-Cysteine => N-((R)-4-Phosphopantothenoyl)-L-cysteine + CMP + H+ + Diphosphate | cytosol | 6.3.2.5 | WP_046903435.1 | -
Phosphopantothenoylcysteine decarboxylase | N-((R)-4-Phosphopantothenoyl)-L-cysteine + H+ => CO2 + Pantetheine 4'-phosphate | cytosol | 4.1.1.36 | WP_046903435.1 | -
Pantetheine-phosphate adenylyltransferase | ATP + H+ + Pantetheine 4'-phosphate => Dephospho-CoA + Diphosphate | cytosol | 2.7.7.3 | WP_046902491.1 | -
Dephospho-CoA kinase | ATP + Dephospho-CoA => ADP + Coenzyme A + H+ | cytosol | 2.7.1.24 | WP_046903910.1 | -
L-aspartate oxidase | L-Aspartate + Ubiquinone-8 => H+ + Iminoaspartate + Ubiquinol-8 | cytosol | - | WP_046905044.1 | -
L-aspartate oxidase | L-Aspartate + Fumarate => H+ + Iminoaspartate + Succinate | cytosol | 1.5.99 | WP_046905044.1 | -
L-aspartate oxidase | L-Aspartate + O2 => H+ + Hydrogen peroxide + Iminoaspartate | cytosol | 1.4.3.16 | WP_046905044.1 | -
Biotin synthase (ala-L producing) | L-Cysteine + Dethiobiotin => L-Alanine + Biotin + 2 H+ | cytosol | - | WP_046904591.1 | -
Biotin synthase | Dethiobiotin + 2 Sulfur <=> Biotin + Hydrogen sulfide | cytosol | 2.8.1.6 | - | -
Biotin synthase | S-Adenosyl-L-methionine + Dethiobiotin + Sulfur => Biotin + 5'-Deoxyadenosine + H+ + L-Methionine | cytosol | 2.8.1.6 | WP_046904591.1 | -
Cyclic pyranopterin monophosphate synthase | GTP + H2O => Cyclic pyranopterin monophosphate + Diphosphate | cytosol | 4.1.99.18 | WP_046903159.1 and WP_046904752.1 | -
3,4-Dihydroxy-2-butanone-4-phosphate synthase | D-Ribulose 5-phosphate => 3,4-dihydroxy-2-butanone 4-phosphate + Formate + H+ | cytosol | 4.1.99.12 | WP_046902519.1 or WP_082348095.1 | -
Riboflavin synthase | 4-(1-D-Ribitylamino)-5-aminouracil + 3,4-dihydroxy-2-butanone 4-phosphate => 6,7-Dimethyl-8-(1-D-ribityl)lumazine + 2 H2O + Phosphate | cytosol | 2.5.1.78 | WP_046902518.1 | -
Riboflavin synthase | 2 6,7-Dimethyl-8-(1-D-ribityl)lumazine => 4-(1-D-Ribitylamino)-5-aminouracil + Riboflavin | cytosol | 2.5.1.9 | WP_046902518.1 or WP_046904393.1 | -
Riboflavin kinase | ATP + Riboflavin => ADP + FMN + H+ | cytosol | 2.7.1.26 | WP_046905117.1 | -
FMN adenylyltransferase | ATP + FMN + H+ => Flavin adenine dinucleotide oxidized + Diphosphate | cytosol | 2.7.7.2 | WP_046905117.1 | -
FMN reductase | FMN + H+ + Nicotinamide adenine dinucleotide - reduced => Reduced FMN + Nicotinamide adenine dinucleotide | cytosol | 1.5.1.42 | WP_046904909.1 | -
1,4-dihydroxy-2-napthoyl-CoA synthase | H+ + O-Succinylbenzoyl-CoA => 1,4-dihydroxy-2-napthoyl-CoA + H2O | cytosol | - | - | -
1,4-dihydroxy-2-napthoyl-CoA thioesterase | 1,4-dihydroxy-2-napthoyl-CoA + H2O => Coenzyme A + 1,4-Dihydroxy-2-naphthoate + H+ | cytosol | - | WP_046904489.1 | -
1-Deoxy-D-xylulose kinase | ATP + 1-deoxy-D-xylulose => ADP + 1-deoxy-D-xylulose 5-phosphate + H+ | cytosol | 2.7.1 | WP_046903842.1 | -
Erythrose 4-phosphate dehydrogenase | D-Erythrose 4-phosphate + H2O + Nicotinamide adenine dinucleotide <=> 4-Phospho-D-erythronate + 2 H+ + Nicotinamide adenine dinucleotide - reduced | cytosol | 1.2.1.72 | WP_046902455.1 | -
Erythronate 4-phosphate (4per) dehydrogenase | 4-Phospho-D-erythronate + Nicotinamide adenine dinucleotide <=> H+ + Nicotinamide adenine dinucleotide - reduced + 2-Oxo-3-hydroxy-4-phosphobutanoate | cytosol | 1.1.1.290 | - | -
FAD reductase | Flavin adenine dinucleotide oxidized + H+ + Nicotinamide adenine dinucleotide - reduced => Flavin adenine dinucleotide reduced + Nicotinamide adenine dinucleotide | cytosol | 1.5.1.45 | WP_046902520.1 or WP_046905317.1 | -
GDP diphosphokinase | ATP + GDP => AMP + H+ + Guanosine 3',5'-bis(diphosphate) | cytosol | 2.7.6.5 | WP_046905253.1 | -
Guanosine-3',5'-bis(diphosphate) 3'-diphosphatase | H2O + Guanosine 3',5'-bis(diphosphate) => GDP + Diphosphate | cytosol | 3.1.7.2 | WP_046905253.1 | -
GTP cyclohydrolase I | GTP + H2O => 2-Amino-4-hydroxy-6-(erythro-1,2,3-trihydroxypropyl)dihydropteridine triphosphate + Formate + H+ | cytosol | 3.5.4.16 | WP_046902737.1 or WP_046903192.1 | -
Dihydroneopterin triphosphate pyrophosphatase | 2-Amino-4-hydroxy-6-(erythro-1,2,3-trihydroxypropyl)dihydropteridine triphosphate + H2O => Dihydroneopterin monophosphate + H+ + Diphosphate | cytosol | 3.6.1.67 | WP_046902399.1 or WP_046903659.1 or WP_046903764.1 or WP_082348054.1 or WP_082348070.1 or WP_082348111.1 | -
Dihydroneopterin monophosphate dephosphorylase | Dihydroneopterin monophosphate + H2O => Dihydroneopterin + Phosphate | cytosol | 3.6.1.- | WP_046902399.1 or WP_046903659.1 or WP_046903718.1 or WP_046903764.1 or WP_082348111.1 | -
Dihydroneopterin aldolase reversible | Dihydroneopterin <=> 6-hydroxymethyl dihydropterin + Glycolaldehyde | cytosol | 4.1.2.25 | WP_046902909.1 | -
6-hydroxymethyl-dihydropterin pyrophosphokinase | 6-hydroxymethyl dihydropterin + ATP => 6-hydroxymethyl-dihydropterin pyrophosphate + AMP + H+ | cytosol | 2.7.6.3 | WP_046905197.1 | -
GTP cyclohydrolase II (25drapp) | GTP + 3 H2O => 2,5-Diamino-6-(ribosylamino)-4-(3H)-pyrimidinone 5'-phosphate + Formate + 2 H+ + Diphosphate | cytosol | 3.5.4.25 | WP_046902519.1 or WP_082348095.1 | -
Diaminohydroxyphosphoribosylaminopryrimidine deaminase (25drapp) | 2,5-Diamino-6-(ribosylamino)-4-(3H)-pyrimidinone 5'-phosphate + H+ + H2O => 5-Amino-6-(5'-phosphoribosylamino)uracil + Ammonium | cytosol | 3.5.4.26 | WP_082348017.1 | -
5-amino-6-(5-phosphoribosylamino)uracil reductase | 5-Amino-6-(5'-phosphoribosylamino)uracil + H+ + Nicotinamide adenine dinucleotide phosphate - reduced => 5-Amino-6-(5'-phosphoribitylamino)uracil + Nicotinamide adenine dinucleotide phosphate | cytosol | 1.1.1.193 | WP_082348017.1 | -
Pyrimidine phosphatase | 5-Amino-6-(5'-phosphoribitylamino)uracil + H2O => 4-(1-D-Ribitylamino)-5-aminouracil + Phosphate | cytosol | 3.1.3.- | - | -
GTP diphosphokinase | ATP + GTP => AMP + Guanosine 3'-diphosphate 5'-triphosphate + H+ | cytosol | 2.7.6.5 | WP_046905253.1 | -
Guanosine 3'-diphosphate 5'-triphosphate 3'-diphosphatase | Guanosine 3'-diphosphate 5'-triphosphate + H2O => GTP + Diphosphate | cytosol | 3.1.7.2 | WP_046905253.1 | -
Hydroxymethylpyrimidine kinase (ATP) | 4-Amino-5-hydroxymethyl-2-methylpyrimidine + ATP => 4-Amino-2-methyl-5-phosphomethylpyrimidine + ADP + H+ | cytosol | 2.7.1.49 | WP_046903403.1 | -
Lipoyl(octanoyl) transferase | H+ + Octanoyl-ACP (n-C8:0ACP) => Acyl carrier protein + Octanoate (protein bound) | cytosol | - | WP_046904930.1 | -
Lipoate synthase | [4Fe-4S] iron-sulfur cluster + 2 S-Adenosyl-L-methionine + H+ + Nicotinamide adenine dinucleotide + Octanoate (protein bound) => [2Fe-2S] iron-sulfur cluster + 2 5'-Deoxyadenosine + 2 Fe2+ + Lipoate (protein bound) + 2 L-Methionine + Nicotinamide adenine dinucleotide - reduced | cytosol | - | WP_046902618.1 | -
Biotin synthase | [2Fe-2S] iron-sulfur cluster + S-Adenosyl-L-methionine + Dethiobiotin => [2Fe-1S] desulfurated iron-sulfur cluster + Biotin + 5'-Deoxyadenosine + H+ + L-Methionine | cytosol | - | WP_046904591.1 | -
SUF [2Fe-2S] regeneration | [2Fe-1S] desulfurated iron-sulfur cluster + ATP + H2O + SufBCD scaffold complex + SufSE with bound sulfur => ADP + 5 H+ + Phosphate + SufBCD with bound [2Fe-2S] cluster + SufSE sulfur acceptor complex | cytosol | - | WP_046902194.1 and WP_046903882.1 and WP_046903883.1 and WP_046903884.1 and WP_046903885.1 | -
SUF [2Fe-2S] Synthesis II | ATP + Flavin adenine dinucleotide reduced + 2 Fe2+ + H2O + SufBCD with bound [2Fe-2S] cluster + 2 SufSE with bound sulfur => ADP + Flavin adenine dinucleotide oxidized + 7 H+ + Phosphate + SufBCD with two bound [2Fe-2S] clusters + 2 SufSE sulfur acceptor complex | cytosol | - | - | -
SUF [4Fe-4S] Reduction | Flavin adenine dinucleotide reduced + 2 H+ + SufBCD with two bound [2Fe-2S] clusters => Flavin adenine dinucleotide oxidized + SufBCD with bound [4Fe-4S] cluster | cytosol | - | WP_046903883.1 and WP_046903884.1 and WP_046903885.1 | -
SUF [4Fe-4S] Transfer | 4 H+ + SufBCD with bound [4Fe-4S] cluster => [4Fe-4S] iron-sulfur cluster + SufBCD scaffold complex | cytosol | - | (WP_046903880.1 and WP_046903883.1 and WP_046903884.1 and WP_046903885.1) or (WP_046903883.1 and WP_046903884.1 and WP_046903885.1 and WP_046903902.1) | -
SUF Cysteine desulfuration | L-Cysteine + SufSE sulfur acceptor complex => L-Alanine + SufSE with bound sulfur | cytosol | - | WP_046902194.1 and WP_046903882.1 | -
SUF [2Fe-2S] Transfer | 4 H+ + SufBCD with bound [2Fe-2S] cluster => [2Fe-2S] iron-sulfur cluster + SufBCD scaffold complex | cytosol | - | (WP_046903880.1 and WP_046903883.1 and WP_046903884.1 and WP_046903885.1) or (WP_046903883.1 and WP_046903884.1 and WP_046903885.1 and WP_046903902.1) | -
3-methyl-2-oxobutanoate hydroxymethyltransferase | 3-Methyl-2-oxobutanoate + H2O + 5,10-Methylenetetrahydrofolate => 2-Dehydropantoate + 5,6,7,8-Tetrahydrofolate | cytosol | 2.1.2.11 | WP_046902467.1 | -
2-dehydropantoate 2-reductase | 2-Dehydropantoate + H+ + Nicotinamide adenine dinucleotide phosphate - reduced => Nicotinamide adenine dinucleotide phosphate + (R)-Pantoate | cytosol | 1.1.1.169 | WP_046903061.1 | -
NAD diphosphatase | H2O + Nicotinamide adenine dinucleotide => AMP + 2 H+ + NMN | cytosol | 3.6.1.9 | WP_046902383.1 or WP_046904869.1 | -
NAD kinase | ATP + Nicotinamide adenine dinucleotide => ADP + H+ + Nicotinamide adenine dinucleotide phosphate | cytosol | 2.7.1.23 | WP_046904767.1 | -
Nicotinamidase | H2O + Nicotinamide => Nicotinate + Ammonium | cytosol | 3.5.1.19 | WP_082347683.1 | -
Tyrosine lyase | S-Adenosyl-L-methionine + Nicotinamide adenine dinucleotide phosphate - reduced + L-Tyrosine => P-Cresol + 5'-Deoxyadenosine + Dehydroglycine + H+ + L-Methionine + Nicotinamide adenine dinucleotide phosphate | cytosol | 4.1.99.19 | WP_046905092.1 | -

Genes: WP_046903161.1, WP_046902797.1, WP_046903753.1, WP_046902502.1, WP_046902688.1, WP_046903437.1, WP_046903614.1, WP_046904458.1, WP_082348017.1, WP_046905044.1, WP_046902652.1, WP_046904267.1, WP_046904591.1, WP_046902710.1, WP_046903159.1, WP_046904752.1, WP_046905252.1, WP_046902987.1, WP_082347767.1, WP_046902519.1, WP_082348095.1, WP_046903975.1, WP_046902329.1, WP_046904489.1, WP_046902909.1, WP_046902934.1, WP_046902490.1, WP_046902850.1, WP_046902347.1, WP_046903251.1, WP_046902399.1, WP_046903659.1, WP_046903718.1, WP_046903764.1, WP_082348111.1, WP_082348054.1, WP_082348070.1, WP_046903910.1, WP_046903061.1, WP_046902826.1, WP_046903825.1, WP_046903842.1, WP_046902455.1, WP_046902520.1, WP_046905317.1, WP_046904272.1, WP_046904292.1, WP_046905117.1, WP_046904909.1, WP_046905253.1, WP_046902655.1, WP_046904166.1, WP_046904451.1, WP_046902750.1, WP_046903607.1, WP_046902578.1, WP_046902737.1, WP_046903192.1, WP_082348072.1, WP_046903165.1, WP_046904623.1, WP_046903403.1, WP_046905197.1, WP_046904275.1, WP_046904820.1, WP_046904930.1, WP_046902618.1, WP_046903417.1, WP_046902615.1, WP_046902467.1, WP_082347907.1, WP_046902383.1, WP_046904869.1, WP_046904767.1, WP_082347683.1, WP_046905085.1, WP_046903436.1, WP_046903991.1, WP_046904678.1, WP_046903954.1, WP_046903050.1, WP_046903169.1, WP_046902662.1, WP_046903930.1, WP_046903435.1, WP_046903915.1, WP_046904141.1, WP_046902491.1, WP_046903351.1, WP_046902518.1, WP_046904393.1, WP_046902194.1, WP_046903882.1, WP_046903883.1, WP_046903884.1, WP_046903885.1, WP_046903880.1, WP_046903902.1, WP_046903730.1, WP_046904270.1, WP_046903196.1, WP_082347765.1, WP_046903258.1, WP_046904831.1, WP_082347944.1, WP_046905092.1, WP_082348060.1, WP_046903914.1